(R)-pantothenate biosynthesis in Azorhizobium caulinodans ORS 571

Class: Cofactor biosynthesis. Proteins placed by automatic annotation (unreviewed entries).

Sub-pathway: (R)-pantoate from 3-methyl-2-oxobutanoate
Step 1 of 2: 3-methyl-2-oxobutanoate hydroxymethyltransferase (EC 2.1.2.11). Genes: panB (AZC_4331, A8HVM1)
  (6R)-5,10-methylene-5,6,7,8-tetrahydrofolate + 3-methyl-2-oxobutanoate + H2O = 2-dehydropantoate + (6S)-5,6,7,8-tetrahydrofolate [RHEA:11824]
Step 2 of 2: 2-dehydropantoate 2-reductase (EC 1.1.1.169). Genes: AZC_0464 (A8IM13)
  (R)-pantoate + NADP(+) = 2-dehydropantoate + NADPH + H(+) [RHEA:16233]

Sub-pathway: (R)-pantothenate from (R)-pantoate and beta-alanine
Step 1 of 1: pantoate--beta-alanine ligase (AMP-forming) (EC 6.3.2.1). Genes: panC (AZC_1589, A8HY89)
  (R)-pantoate + beta-alanine + ATP = (R)-pantothenate + AMP + diphosphate + H(+) [RHEA:10912]
